Purine and Pyrimidine Biosynthesis in Friedmanniella luteola DSM 21741
Subsystem of EMBL GEMs Friedmanniella luteola DSM 21741, a genome-scale metabolic model of Friedmanniella luteola DSM 21741. It holds 24 reactions and 25 genes.
The model file names no subsystems; reactions are grouped by the subsystem or pathway that their identifiers have in BiGG, VMH, KEGG or MetaCyc, so a group may be only a fragment of its pathway.

1. Adenylosuccinate synthase (ADSS), EC 6.3.4.4
   L-Aspartate + GTP + IMP → N6-(1,2-Dicarboxyethyl)-AMP + GDP + 2 H+ + Phosphate  (cytosol)
   Genes: WP_091415262.1

2. Adenylsuccinate lyase (ADSL1r), EC 4.3.2.2
   N6-(1,2-Dicarboxyethyl)-AMP ⇌ AMP + Fumarate  (cytosol)
   Genes: WP_091415251.1

3. Adenylosuccinate lyase (ADSL2r), EC 4.3.2.2
   (S)-2-[5-Amino-1-(5-phospho-D-ribosyl)imidazole-4-carboxamido]succinate ⇌ 5-Amino-1-(5-Phospho-D-ribosyl)imidazole-4-carboxamide + Fumarate  (cytosol)
   Genes: WP_091415251.1

4. Phosphoribosylaminoimidazolecarboxamide formyltransferase (AICART), EC 2.1.2.3
   10-Formyltetrahydrofolate + 5-Amino-1-(5-Phospho-D-ribosyl)imidazole-4-carboxamide ⇌ 5-Formamido-1-(5-phospho-D-ribosyl)imidazole-4-carboxamide + 5,6,7,8-Tetrahydrofolate  (cytosol)
   Genes: WP_091414329.1

5. IMP cyclohydrolase (IMPC), EC 3.5.4.10
   H2O + IMP ⇌ 5-Formamido-1-(5-phospho-D-ribosyl)imidazole-4-carboxamide  (cytosol)
   Genes: WP_091414329.1

6. Phosphoribosylglycinamide formyltransferase (GARFT), EC 2.1.2.2
   10-Formyltetrahydrofolate + N1-(5-Phospho-D-ribosyl)glycinamide ⇌ N2-Formyl-N1-(5-phospho-D-ribosyl)glycinamide + H+ + 5,6,7,8-Tetrahydrofolate  (cytosol)
   Genes: WP_091417708.1

7. Phosphoribosylformylglycinamidine synthase (PRFGS), EC 6.3.5.3
   ATP + N2-Formyl-N1-(5-phospho-D-ribosyl)glycinamide + L-Glutamine + H2O → ADP + 2-(Formamido)-N1-(5-phospho-D-ribosyl)acetamidine + L-Glutamate + H+ + Phosphate  (cytosol)
   Genes: WP_091415222.1 and WP_091415227.1

8. Phosphoribosylaminoimidazole synthase (PRAIS), EC 6.3.3.1
   ATP + 2-(Formamido)-N1-(5-phospho-D-ribosyl)acetamidine → ADP + 5-amino-1-(5-phospho-D-ribosyl)imidazole + 2 H+ + Phosphate  (cytosol)
   Genes: WP_091415196.1

9. Phosphoribosylaminoimidazole carboxylase (AIRC2), EC 6.3.4.18
   5-amino-1-(5-phospho-D-ribosyl)imidazole + ATP + Bicarbonate → 5-phosphoribosyl-5-carboxyaminoimidazole + ADP + H+ + Phosphate  (cytosol)
   Genes: WP_091413216.1

10. Phosphoribosylaminoimidazole carboxylase (mutase rxn) (AIRC3), EC 5.4.99.18
   5-amino-1-(5-phospho-D-ribosyl)imidazole-4-carboxylate ⇌ 5-phosphoribosyl-5-carboxyaminoimidazole  (cytosol)
   Genes: WP_091413216.1

11. Aspartate carbamoyltransferase (ASPCT), EC 2.1.3.2
   L-Aspartate + Carbamoyl phosphate → N-Carbamoyl-L-aspartate + H+ + Phosphate  (cytosol)
   Genes: WP_091413998.1

12. Dihydroorotase (DHORTS), EC 3.5.2.3
   (S)-Dihydroorotate + H2O ⇌ N-Carbamoyl-L-aspartate + H+  (cytosol)
   Genes: WP_091413999.1

13. CTP synthase (glutamine) (CTPS2), EC 6.3.4.2
   ATP + L-Glutamine + H2O + UTP → ADP + CTP + L-Glutamate + 2 H+ + Phosphate  (cytosol)
   Genes: WP_091411468.1

14. Dihydoorotic acid dehydrogenase (quinone8) (DHORD2)
   (S)-Dihydroorotate + Ubiquinone-8 → Orotate + Ubiquinol-8  (cytosol)
   Genes: WP_091412895.1

15. Orotate phosphoribosyltransferase (ORPT), EC 2.4.2.10
   Orotidine 5'-phosphate + Diphosphate ⇌ Orotate + 5-Phospho-alpha-D-ribose 1-diphosphate  (cytosol)
   Genes: WP_091415291.1

16. Glutamine phosphoribosyldiphosphate amidotransferase (GLUPRT), EC 2.4.2.14
   L-Glutamine + H2O + 5-Phospho-alpha-D-ribose 1-diphosphate → L-Glutamate + Diphosphate + 5-Phospho-beta-D-ribosylamine  (cytosol)
   Genes: WP_091412980.1 or WP_091415201.1

17. Phosphoribosylglycinamide synthase (PRAGSr), EC 6.3.4.13
   ATP + Glycine + 5-Phospho-beta-D-ribosylamine ⇌ ADP + N1-(5-Phospho-D-ribosyl)glycinamide + H+ + Phosphate  (cytosol)
   Genes: WP_091415254.1

18. Dihydroorotic acid (menaquinone-8) (DHORD5)
   (S)-Dihydroorotate + Menaquinone 8 → Menaquinol 8 + Orotate  (cytosol)
   Genes: WP_091412895.1

19. Dihydoorotic acid dehydrogenase  irreversible (DHORDi), EC 1.3.99.11
   (S)-Dihydroorotate + O2 → Hydrogen peroxide + Orotate  (cytosol)
   Genes: WP_091412895.1

20. IMP dehydrogenase (IMPD), EC 1.1.1.205
   H2O + IMP + NAD+ → H+ + NADH + Xanthosine 5'-phosphate  (cytosol)
   Genes: WP_091413765.1 or WP_091414378.1 or WP_091415143.1 or (WP_091414378.1 and WP_091414379.1 and WP_091416726.1)

21. GMP synthase (GMPS), EC 6.3.5.2
   ATP + Ammonium + Xanthosine 5'-phosphate → AMP + GMP + 2 H+ + Diphosphate  (cytosol)
   Genes: WP_091417225.1

22. GMP synthase (GMPS2), EC 6.3.5.2
   ATP + L-Glutamine + H2O + Xanthosine 5'-phosphate → AMP + L-Glutamate + GMP + 2 H+ + Diphosphate  (cytosol)
   Genes: WP_091414360.1 or WP_091417225.1

23. Orotidine-5'-phosphate decarboxylase (OMPDC), EC 4.1.1.23
   H+ + Orotidine 5'-phosphate → CO2 + UMP  (cytosol)
   Genes: WP_091412893.1

24. Phosphoribosylaminoimidazolesuccinocarboxamide synthase (PRASCSi), EC 6.3.2.6
   5-amino-1-(5-phospho-D-ribosyl)imidazole-4-carboxylate + L-Aspartate + ATP → (S)-2-[5-Amino-1-(5-phospho-D-ribosyl)imidazole-4-carboxamido]succinate + ADP + H+ + Phosphate  (cytosol)
   Genes: WP_091415235.1